Protein homeostasis > ubiquitin-proteasome system > ubiquitin-fold protein conjugation > Cullin-based ubiquitylation complexes
Lolium perenne, MapMan bin assignment (PLAZA 5.0)

Identifier: 19.2.2.8
Parent bin: Protein homeostasis > ubiquitin-proteasome system > ubiquitin-fold protein conjugation
Child terms with annotated genes: Protein homeostasis > ubiquitin-proteasome system > ubiquitin-fold protein conjugation > Cullin-based ubiquitylation complexes > SKP1-CUL1-FBX (SCF) E3 ubiquitin ligase complexes (73); Protein homeostasis > ubiquitin-proteasome system > ubiquitin-fold protein conjugation > Cullin-based ubiquitylation complexes > CUL3-BTB E3 ubiquitin ligase complexes (35); Protein homeostasis > ubiquitin-proteasome system > ubiquitin-fold protein conjugation > Cullin-based ubiquitylation complexes > CUL4-DDB1 E3 ubiquitin ligase complexes (15)

Protein homeostasis > ubiquitin-proteasome system > ubiquitin-fold protein conjugation > Cullin-based ubiquitylation complexes > SKP1-CUL1-FBX (SCF) E3 ubiquitin ligase complexes (73):
V3.Lp_chr3_0G25928, V3.Lp_chr4_0G10364, V3.Lp_chr1_0G3640, V3.Lp_chr3_0G10882, V3.Lp_chr3_0G17548, V3.Lp_chr3_0G2860, V3.Lp_chr5_0G1364, V3.Lp_chr4_0G11626, V3.Lp_chr5_0G17682, V3.Lp_chr4_0G28328, V3.Lp_chr4_0G9378, V3.Lp_chr7_0.1G3480, V3.Lp_chr1_0G6712, V3.Lp_chr7_0.1G5112, V3.Lp_chr6_0G7170, V3.Lp_chr2_0G22132, V3.Lp_chr2_0G2306, V3.Lp_chr6_0G19458, V3.Lp_chr6_0G19456, V3.Lp_chr3_0G21028, V3.Lp_chr5_0G17680, V3.Lp_chr4_0G17582, V3.Lp_chr3_0G25924, V3.Lp_chr5_0G8932, V3.Lp_chr3_0G18698,
V3.Lp_chr5_0G17666, V3.Lp_chr7_0.1G4860, V3.Lp_chr7_0.1G1306, V3.Lp_chr1_0G14148, V3.Lp_chr5_0G4490, V3.Lp_chr7_0.1G2120, V3.Lp_chr3_0G14198, V3.Lp_chr6_0G16488, V3.Lp_chr1_0G4644, V3.Lp_chr2_0G5638, V3.Lp_chr4_0G7472, V3.Lp_chr4_0G24078, V3.Lp_chr1_0G3638, V3.Lp_chr5_0G10592, V3.Lp_chr4_0G21558, V3.Lp_chr5_0G1538, V3.Lp_chr5_0G10500, V3.Lp_chr4_0G6662, V3.Lp_chr6_0G2454, V3.Lp_chr3_0G18528, V3.Lp_chr5_0G9746, V3.Lp_chr7_0.1G10540, V3.Lp_chr2_0G23836, V3.Lp_chr2_0G16850, V3.Lp_chr1_0G17282,
V3.Lp_chr1_0G7580, V3.Lp_chr4_0G17530, V3.Lp_chr4_0G7458, V3.Lp_chr7_0.1G6538, V3.Lp_chr6_0G9406, V3.Lp_chr2_0G17768, V3.Lp_chr7_0.1G11480, V3.Lp_chr1_0G17890, V3.Lp_chr4_0G26998, V3.Lp_chr5_0G10326, V3.Lp_chr4_0G7460, V3.Lp_chr3_0G21268, V3.Lp_chr5_0G17668, V3.Lp_chr1_0G16614, V3.Lp_chr1_0G12216, V3.Lp_chr3_0G7942, V3.Lp_chr2_0G6878, V3.Lp_chr6_0G14314, V3.Lp_chr4_0G7478, V3.Lp_chr5_0G2106, V3.Lp_chr3_0G24376, V3.Lp_chr5_0G10696, V3.Lp_chr2_0G6884

Protein homeostasis > ubiquitin-proteasome system > ubiquitin-fold protein conjugation > Cullin-based ubiquitylation complexes > CUL3-BTB E3 ubiquitin ligase complexes (35):
- V3.Lp_chr2_0G11440
- V3.Lp_chr2_0G13512
- V3.Lp_chr2_0G15942
- V3.Lp_chr2_0G15946
- V3.Lp_chr2_0G22610
- V3.Lp_chr2_0G24216
- V3.Lp_chr3_0G21572
- V3.Lp_chr3_0G25768
- V3.Lp_chr4_0G12512
- V3.Lp_chr4_0G18536
- V3.Lp_chr4_0G20138
- V3.Lp_chr4_0G2014
- V3.Lp_chr4_0G2026
- V3.Lp_chr4_0G2028
- V3.Lp_chr4_0G2030
- V3.Lp_chr4_0G2068
- V3.Lp_chr4_0G23568
- V3.Lp_chr4_0G24226
- V3.Lp_chr4_0G24276
- V3.Lp_chr4_0G3284
- V3.Lp_chr4_0G4046
- V3.Lp_chr4_0G6674
- V3.Lp_chr4_0G7188
- V3.Lp_chr4_0G9816
- V3.Lp_chr5_0G13048
- V3.Lp_chr5_0G15174
- V3.Lp_chr5_0G18428
- V3.Lp_chr5_0G3160
- V3.Lp_chr6_0G11014
- V3.Lp_chr6_0G15860
- V3.Lp_chr7_0.1G1558
- V3.Lp_chr7_0.1G3426
- V3.Lp_chr7_0.1G6902
- V3.Lp_chr7_0.1G8074
- V3.Lp_chr7_0.1G8650

Protein homeostasis > ubiquitin-proteasome system > ubiquitin-fold protein conjugation > Cullin-based ubiquitylation complexes > CUL4-DDB1 E3 ubiquitin ligase complexes (15):
- V3.Lp_chr1_0G10584
- V3.Lp_chr1_0G18034
- V3.Lp_chr1_0G18810
- V3.Lp_chr1_0G19748
- V3.Lp_chr1_0G8110
- V3.Lp_chr2_0G6166
- V3.Lp_chr3_0G16126
- V3.Lp_chr3_0G16454
- V3.Lp_chr3_0G24818
- V3.Lp_chr4_0G19588
- V3.Lp_chr4_0G24900
- V3.Lp_chr4_0G4172
- V3.Lp_chr6_0G17144
- V3.Lp_chr7_0.1G12328
- V3.Lp_chr7_0.1G12334
